A KEGG organism pathway
Organism: Francisella frigiditurris (Prokaryotes > Bacteria > other Gammaproteobacteria > Francisella)
The steps and any description are KEGG's general ones. This genome's genes are matched to them by orthology.

Reaction sequence 1 (genes listed for only part of it):
(1) D-Glyceraldehyde 3-phosphate + Pyruvate <=> 1-Deoxy-D-xylulose 5-phosphate. Pyruvate + D-Glyceraldehyde 3-phosphate <=> 1-Deoxy-D-xylulose 5-phosphate + CO2 (R05636, EC 2.2.1.7). Catalysed by 1-deoxy-D-xylulose-5-phosphate synthase: dxs (KX01_1390).
(2) 1-Deoxy-D-xylulose 5-phosphate => 2-C-Methyl-D-erythritol 4-phosphate. 2-C-Methyl-D-erythritol 4-phosphate + NADP+ <=> 1-Deoxy-D-xylulose 5-phosphate + NADPH + H+ (R05688, EC 1.1.1.267). Catalysed by 1-deoxy-D-xylulose-5-phosphate reductoisomerase: dxr (KX01_783).
(3) 2-C-Methyl-D-erythritol 4-phosphate => 4-(Cytidine 5'-diphospho)-2-C-methyl-D-erythritol. 2-C-Methyl-D-erythritol 4-phosphate + CTP <=> 4-(Cytidine 5'-diphospho)-2-C-methyl-D-erythritol + Diphosphate (R05633, EC 2.7.7.60). Catalysed by 2-C-methyl-D-erythritol 4-phosphate cytidylyltransferase: ispD (KX01_1213).
(4) 4-(Cytidine 5'-diphospho)-2-C-methyl-D-erythritol => 2-Phospho-4-(cytidine 5'-diphospho)-2-C-methyl-D-erythritol. 4-(Cytidine 5'-diphospho)-2-C-methyl-D-erythritol + ATP <=> 2-Phospho-4-(cytidine 5'-diphospho)-2-C-methyl-D-erythritol + ADP (R05634, EC 2.7.1.148). Catalysed by 4-diphosphocytidyl-2-C-methyl-D-erythritol kinase: ispE (KX01_290).
(5) 2-Phospho-4-(cytidine 5'-diphospho)-2-C-methyl-D-erythritol => 2-C-Methyl-D-erythritol 2,4-cyclodiphosphate. 2-Phospho-4-(cytidine 5'-diphospho)-2-C-methyl-D-erythritol <=> 2-C-Methyl-D-erythritol 2,4-cyclodiphosphate + CMP (R05637, EC 4.6.1.12). Catalysed by 2-C-methyl-D-erythritol 2,4-cyclodiphosphate synthase: ispF (KX01_1034).
(6) 2-C-Methyl-D-erythritol 2,4-cyclodiphosphate => 1-Hydroxy-2-methyl-2-butenyl 4-diphosphate. 2-C-Methyl-D-erythritol 2,4-cyclodiphosphate + 2 Reduced ferredoxin <=> 1-Hydroxy-2-methyl-2-butenyl 4-diphosphate + H2O + 2 Oxidized ferredoxin (R08689, EC 1.17.7.1). Catalysed by (E)-4-hydroxy-3-methylbut-2-enyl-diphosphate synthase: ispG (KX01_1509). Alternatively: 1-Hydroxy-2-methyl-2-butenyl 4-diphosphate + H2O + Oxidized flavodoxin <=> 2-C-Methyl-D-erythritol 2,4-cyclodiphosphate + Reduced flavodoxin (R10859, EC 1.17.7.3). Catalysed by (E)-4-hydroxy-3-methylbut-2-enyl-diphosphate synthase: ispG.
(7) 1-Hydroxy-2-methyl-2-butenyl 4-diphosphate => Isopentenyl diphosphate. 1-Hydroxy-2-methyl-2-butenyl 4-diphosphate + 2 Reduced ferredoxin + 2 H+ <=> Isopentenyl diphosphate + 2 Oxidized ferredoxin + H2O (R05884, EC 1.17.7.4). Catalysed by 4-hydroxy-3-methylbut-2-en-1-yl diphosphate reductase: ispH (KX01_98).
(8) Isopentenyl diphosphate <=> Dimethylallyl diphosphate. Reaction R01123. No gene is listed for this step.

Reaction sequence 2 (genes listed for only part of it):
(1) Dimethylallyl diphosphate + Isopentenyl diphosphate => Geranyl diphosphate. Dimethylallyl diphosphate + Isopentenyl diphosphate <=> Diphosphate + Geranyl diphosphate (R01658, EC 2.5.1.1). Catalysed by farnesyl diphosphate synthase: KX01_794.
(2) Geranyl diphosphate + Isopentenyl diphosphate => trans,trans-Farnesyl diphosphate. Geranyl diphosphate + Isopentenyl diphosphate <=> Diphosphate + trans,trans-Farnesyl diphosphate (R02003, EC 2.5.1.10). Catalysed by farnesyl diphosphate synthase: KX01_794.
(3) trans,trans-Farnesyl diphosphate + Isopentenyl diphosphate => Geranylgeranyl diphosphate. Reaction R02061. No gene is listed for this step.

Further reactions:
- trans-Anhydromevalonate 5-phosphate => Isopentenyl phosphate. trans-Anhydromevalonate 5-phosphate <=> Isopentenyl phosphate + CO2 (R12895, EC 4.1.1.126). Catalysed by flavin prenyltransferase: KX01_451.
- 1-Hydroxy-2-methyl-2-butenyl 4-diphosphate => Dimethylallyl diphosphate. Dimethylallyl diphosphate + 2 Oxidized ferredoxin + H2O <=> 1-Hydroxy-2-methyl-2-butenyl 4-diphosphate + 2 Reduced ferredoxin + 2 H+ (R08210, EC 1.17.7.4). Catalysed by 4-hydroxy-3-methylbut-2-en-1-yl diphosphate reductase: ispH.
- trans,trans-Farnesyl diphosphate => di-trans,poly-cis-Undecaprenyl diphosphate. trans,trans-Farnesyl diphosphate + 8 Isopentenyl diphosphate <=> di-trans,poly-cis-Undecaprenyl diphosphate + 8 Diphosphate (R06447, EC 2.5.1.31). Catalysed by undecaprenyl diphosphate synthase: uppS (KX01_183).
- trans,trans-Farnesyl diphosphate => all-trans-Octaprenyl diphosphate. trans,trans-Farnesyl diphosphate + 5 Isopentenyl diphosphate <=> all-trans-Octaprenyl diphosphate + 5 Diphosphate (R09248, EC 2.5.1.90). Catalysed by octaprenyl-diphosphate synthase: KX01_1680.

This pathway is Terpenoid backbone biosynthesis - Francisella frigiditurris.
KEGG pathway frc00900
Class: Metabolism > Metabolism of terpenoids and polyketides

Terpenoids, also known as isoprenoids, are a large class of natural products consisting of isoprene (C5) units. There are two biosynthetic pathways, the mevalonate pathway and the non-mevalonate pathway or the MEP/DOXP pathway, for the terpenoid building blocks: isopentenyl diphosphate (IPP) and dimethylallyl diphosphate (DMAPP). The action of prenyltransferases then generates higher-order building blocks: geranyl diphosphate (GPP), farsenyl diphosphate (FPP), and geranylgeranyl diphosphate (GGPP), which are the precursors of monoterpenoids (C10), sesquiterpenoids (C15), and diterpenoids (C20), respectively. Condensation of these building blocks gives rise to the precursors of sterols (C30) and carotenoids (C40). The MEP/DOXP pathway is absent in higher animals and fungi, but in green plants the MEP/DOXP and mevalonate pathways co-exist in separate cellular compartments. The MEP/DOXP pathway, operating in the plastids, is responsible for the formation of essential oil monoterpenes and linalyl acetate, some sesquiterpenes, diterpenes, and carotenoids and phytol. The mevalonate pathway, operating in the cytosol, gives rise to triterpenes, sterols, and most sesquiterpenes.
